Arginine and proline metabolism - Sphingomonas donggukensis
KEGG pathway sdon00330
Organism: Sphingomonas donggukensis (Prokaryotes > Bacteria > Alphaproteobacteria > Sphingomonas)
The steps and any description are KEGG's general ones. This genome's genes are matched to them by orthology.
Class: Metabolism > Amino acid metabolism

[Proline biosynthesis, glutamate => proline (module M00015, complete in this genome)]
1. L-Glutamate => L-Glutamyl 5-phosphate. ATP + L-Glutamate <=> ADP + L-Glutamyl 5-phosphate (R00239, EC 2.7.2.11). Catalysed by glutamate 5-kinase: proB (M9980_06710).
2. L-Glutamyl 5-phosphate => L-Glutamate 5-semialdehyde. L-Glutamate 5-semialdehyde + Orthophosphate + NADP+ <=> L-Glutamyl 5-phosphate + NADPH + H+ (R03313, EC 1.2.1.41). Catalysed by glutamate-5-semialdehyde dehydrogenase: M9980_11670.
3. L-Glutamate 5-semialdehyde <=> (S)-1-Pyrroline-5-carboxylate. L-Glutamate 5-semialdehyde <=> (S)-1-Pyrroline-5-carboxylate + H2O (R03314). Non-enzymatic.
4. (S)-1-Pyrroline-5-carboxylate <=> L-Proline. L-Proline + NADP+ <=> (S)-1-Pyrroline-5-carboxylate + NADPH + H+ (R01251, EC 1.5.1.2). Catalysed by pyrroline-5-carboxylate reductase: M9980_09335.

[Proline degradation, proline => glutamate (module M00970, complete in this genome)]
1. L-Proline => (S)-1-Pyrroline-5-carboxylate. L-Proline + Quinone <=> (S)-1-Pyrroline-5-carboxylate + Hydroquinone (R01253, EC 1.5.5.2). Catalysed by RHH-type transcriptional regulator, proline utilization regulon repressor / proline dehydrogenase / delta 1-pyrroline-5-carboxylate dehydrogenase: M9980_13360.
2. (S)-1-Pyrroline-5-carboxylate <=> L-Glutamate 5-semialdehyde. L-Glutamate 5-semialdehyde <=> (S)-1-Pyrroline-5-carboxylate + H2O (R03314). Non-enzymatic.
3. L-Glutamate 5-semialdehyde => L-Glutamate. L-Glutamate 5-semialdehyde + NADP+ + H2O <=> L-Glutamate + NADPH + H+ (R13148, EC 1.2.1.88). Catalysed by RHH-type transcriptional regulator, proline utilization regulon repressor / proline dehydrogenase / delta 1-pyrroline-5-carboxylate dehydrogenase: M9980_13360.

[Arginine succinyltransferase pathway, arginine => glutamate (module M00879, partly present)]
1. L-Arginine => N2-Succinyl-L-arginine. Succinyl-CoA + L-Arginine <=> CoA + N2-Succinyl-L-arginine (R00832, EC 2.3.1.109). Catalysed by arginine N-succinyltransferase: M9980_06600.
2. N2-Succinyl-L-arginine => N2-Succinyl-L-ornithine. N2-Succinyl-L-arginine + 2 H2O <=> N2-Succinyl-L-ornithine + CO2 + 2 Ammonia (R04189, EC 3.5.3.23). Catalysed by succinylarginine dihydrolase: M9980_06605.
3. N2-Succinyl-L-ornithine => N-Succinyl-L-glutamate 5-semialdehyde. Reaction R04217. No gene is listed for this step.
4. N-Succinyl-L-glutamate 5-semialdehyde => N-Succinyl-L-glutamate. N-Succinyl-L-glutamate 5-semialdehyde + NAD+ + H2O <=> N-Succinyl-L-glutamate + NADH + H+ (R05049, EC 1.2.1.71). Catalysed by succinylglutamic semialdehyde dehydrogenase: astD (M9980_06235).
5. N-Succinyl-L-glutamate => L-Glutamate. Reaction R00411. No gene is listed for this step.

[Further reactions]
* N4-Acetylaminobutanal => 4-Acetamidobutanoate. N4-Acetylaminobutanal + NAD+ + H2O <=> 4-Acetamidobutanoate + NADH + H+ (R05050, EC 1.2.1.3). Catalysed by aldehyde dehydrogenase (NAD+): M9980_13445.
* (S)-1-Pyrroline-5-carboxylate <=> L-Proline. L-Proline + NAD+ <=> (S)-1-Pyrroline-5-carboxylate + NADH + H+ (R01248, EC 1.5.1.2). Catalysed by pyrroline-5-carboxylate reductase: M9980_09335.
* L-Ornithine => Putrescine. L-Ornithine <=> Putrescine + CO2 (R00670, EC 4.1.1.17). Catalysed by ornithine decarboxylase: M9980_06095.
* 4-Guanidinobutanamide => 4-Guanidinobutanoate. 4-Guanidinobutanamide + H2O <=> 4-Guanidinobutanoate + Ammonia (R03180, EC 3.5.1.4). Catalysed by amidase: M9980_13330.
* Agmatine => N-Carbamoylputrescine. Agmatine + H2O <=> N-Carbamoylputrescine + Ammonia (R01416, EC 3.5.3.12). Catalysed by agmatine deiminase: M9980_09090.
* N-Carbamoylputrescine => Putrescine. N-Carbamoylputrescine + H2O <=> Putrescine + CO2 + Ammonia (R01152, EC 3.5.1.53). Catalysed by N-carbamoylputrescine amidase: aguB (M9980_09070).
* 4-Aminobutyraldehyde => 4-Aminobutanoate. 4-Aminobutyraldehyde + NADP+ + H2O <=> 4-Aminobutanoate + NADPH + H+ (R01986, EC 1.2.1.3). Catalysed by aldehyde dehydrogenase (NAD+): M9980_13445.
* 4-Aminobutyraldehyde => 4-Aminobutanoate. 4-Aminobutyraldehyde + NAD+ + H2O <=> 4-Aminobutanoate + NADH + H+ (R02549, EC 1.2.1.3). Catalysed by aldehyde dehydrogenase (NAD+): M9980_13445.
* L-Glutamate 5-semialdehyde => L-Glutamate. L-Glutamate 5-semialdehyde + NAD+ + H2O <=> L-Glutamate + NADH + H+ (R00245, EC 1.2.1.88). Catalysed by RHH-type transcriptional regulator, proline utilization regulon repressor / proline dehydrogenase / delta 1-pyrroline-5-carboxylate dehydrogenase: M9980_13360.
* (S)-1-Pyrroline-5-carboxylate => L-Glutamate. (S)-1-Pyrroline-5-carboxylate + NAD+ + 2 H2O <=> L-Glutamate + NADH + H+ (R00707, EC 1.2.1.88). Catalysed by RHH-type transcriptional regulator, proline utilization regulon repressor / proline dehydrogenase / delta 1-pyrroline-5-carboxylate dehydrogenase: M9980_13360.
* L-Proline => Hydroxyproline. L-Proline + 2-Oxoglutarate + Oxygen <=> Hydroxyproline + Succinate + CO2 (R01252, EC 1.14.11.2). Catalysed by prolyl 4-hydroxylase: M9980_03345, M9980_05690.
* L-1-Pyrroline-3-hydroxy-5-carboxylate => Hydroxyproline. Hydroxyproline + NAD+ <=> L-1-Pyrroline-3-hydroxy-5-carboxylate + NADH + H+ (R03291, EC 1.5.1.2). Catalysed by pyrroline-5-carboxylate reductase: M9980_09335.
* L-1-Pyrroline-3-hydroxy-5-carboxylate => Hydroxyproline. Hydroxyproline + NADP+ <=> L-1-Pyrroline-3-hydroxy-5-carboxylate + NADPH + H+ (R03293, EC 1.5.1.2). Catalysed by pyrroline-5-carboxylate reductase: M9980_09335.
* L-4-Hydroxyglutamate semialdehyde => L-erythro-4-Hydroxyglutamate. L-erythro-4-Hydroxyglutamate + NADH + H+ <=> L-4-Hydroxyglutamate semialdehyde + NAD+ + H2O (R05051, EC 1.2.1.88). Catalysed by RHH-type transcriptional regulator, proline utilization regulon repressor / proline dehydrogenase / delta 1-pyrroline-5-carboxylate dehydrogenase: M9980_13360.
* L-erythro-4-Hydroxyglutamate => (4R)-4-Hydroxy-2-oxoglutarate. L-erythro-4-Hydroxyglutamate + 2-Oxoglutarate <=> (4R)-4-Hydroxy-2-oxoglutarate + L-Glutamate (R05052, EC 2.6.1.1). Catalysed by aspartate aminotransferase: M9980_11950.
* L-1-Pyrroline-3-hydroxy-5-carboxylate => L-erythro-4-Hydroxyglutamate. L-1-Pyrroline-3-hydroxy-5-carboxylate + NAD+ + 2 H2O <=> L-erythro-4-Hydroxyglutamate + NADH + H+ (R04444, EC 1.2.1.88). Catalysed by RHH-type transcriptional regulator, proline utilization regulon repressor / proline dehydrogenase / delta 1-pyrroline-5-carboxylate dehydrogenase: M9980_13360.
* L-1-Pyrroline-3-hydroxy-5-carboxylate => L-erythro-4-Hydroxyglutamate. L-1-Pyrroline-3-hydroxy-5-carboxylate + NADP+ + 2 H2O <=> L-erythro-4-Hydroxyglutamate + NADPH + H+ (R04445, EC 1.2.1.88). Catalysed by RHH-type transcriptional regulator, proline utilization regulon repressor / proline dehydrogenase / delta 1-pyrroline-5-carboxylate dehydrogenase: M9980_13360.

[Modules complete in this genome]
* Proline biosynthesis, glutamate => proline (M00015)
* Proline degradation, proline => glutamate (M00970)
